Pathway: Sulfur metabolism - Ornithorhynchus anatinus (platypus)
KEGG pathway oaa00920
Organism: Ornithorhynchus anatinus (platypus) (Eukaryotes > Animals > Mammals > Monotremata)
Derived from the reference map by orthology, which does not show that the pathway is active here.
Class: Metabolism > Energy metabolism

[Reactions]
- Sulfate <=> Adenylyl sulfate. ATP + Sulfate <=> Diphosphate + Adenylyl sulfate (R00529, EC 2.7.7.4). Catalysed by 3'-phosphoadenosine 5'-phosphosulfate synthase: PAPSS1 (100080804).
- Adenylyl sulfate => 3'-Phosphoadenylyl sulfate. ATP + Adenylyl sulfate <=> ADP + 3'-Phosphoadenylyl sulfate (R00509, EC 2.7.1.25). Catalysed by 3'-phosphoadenosine 5'-phosphosulfate synthase: PAPSS1.
- 3'-Phosphoadenylyl sulfate => Adenylyl sulfate. 3'-Phosphoadenylyl sulfate + H2O <=> Adenylyl sulfate + Orthophosphate (R00508, EC 3.1.3.7). Catalysed by 3'(2'), 5'-bisphosphate nucleotidase: BPNT1 (100080787); Golgi-resident PAP phosphatase: 100077248.

[Other genes on the map]
- SULT1A (791111): sulfotransferase SULT1A [K01014; EC 2.8.2.1]
- SULT2B1 (100091264): sulfotransferase family cytosolic 2B member 1-like [K01015; EC 2.8.2.2]
- 100091660: sulfotransferase family cytosolic 2B member 1-like [K01015; EC 2.8.2.2]
- 100080450: sulfotransferase family cytosolic 2B member 1-like [K01015; EC 2.8.2.2]
- SULT1E1 (100081825): estrogen sulfotransferase-like [K01016; EC 2.8.2.4]
- CHST11 (100076609): carbohydrate (chondroitin 4) sulfotransferase 11 [K01017; EC 2.8.2.5]
- CHST12 (100082901): carbohydrate sulfotransferase 12-like [K04742; EC 2.8.2.5]
- 100088952: carbohydrate sulfotransferase 11-like [K07779; EC 2.8.2.5]
